# Xylene degradation - Geobacillus zalihae
KEGG pathway gza00622
Organism: Geobacillus zalihae (Prokaryotes > Bacteria > Bacilli > Geobacillus)
Derived from the reference map by orthology, which does not show that the pathway is active here.
Class: Metabolism > Xenobiotics biodegradation and metabolism

Reactions:
* 2-Hydroxy-2,4-pentadienoate => 4-Hydroxy-2-oxopentanoate. 2-Hydroxy-2,4-pentadienoate + H2O <=> 4-Hydroxy-2-oxopentanoate (R02601, EC 4.2.1.80). Catalysed by 2-keto-4-pentenoate hydratase: IC807_03355.
* 4-Hydroxy-2-oxopentanoate => Pyruvate + Acetaldehyde. Acetaldehyde + Pyruvate <=> 4-Hydroxy-2-oxopentanoate (R00750, EC 4.1.3.39). Catalysed by 4-hydroxy 2-oxovalerate aldolase: dmpG (IC807_03365).
* Acetaldehyde <=> Acetyl-CoA. Acetaldehyde + CoA + NAD+ <=> Acetyl-CoA + NADH + H+ (R00228, EC 1.2.1.10). Catalysed by acetaldehyde dehydrogenase: IC807_03360.
* 2-Hydroxy-5-methyl-cis,cis-muconic semialdehyde => 2-Hydroxy-5-methyl-cis,cis-muconate. 2-Hydroxy-5-methyl-cis,cis-muconic semialdehyde + NAD+ + H2O <=> 2-Hydroxy-5-methyl-cis,cis-muconate + NADH + H+ (R05353, EC 1.2.1.85). Catalysed by aminomuconate-semialdehyde/2-hydroxymuconate-6-semialdehyde dehydrogenase: IC807_03350.
* 2-Hydroxy-5-methyl-cis,cis-muconate <=> 2-Oxo-5-methyl-cis-muconate (R05389, EC 5.3.2.6). Catalysed by 4-oxalocrotonate tautomerase: IC807_03375, IC807_13070.
* 2-Oxo-5-methyl-cis-muconate => 2-Hydroxy-cis-hex-2,4-dienoate. 2-Oxo-5-methyl-cis-muconate <=> 2-Hydroxy-cis-hex-2,4-dienoate + CO2 (R05374, EC 4.1.1.77). Catalysed by 2-oxo-3-hexenedioate decarboxylase: IC807_03370.
